Organism: Hortaea werneckii EXF-2000. Proteins placed by automatic annotation (unreviewed entries).

Sub-pathway: xanthine from guanine
Step 1 of 1: guanine deaminase (EC 3.5.4.3). Genes: BTJ68_11333 (A0A1Z5SXE6), BTJ68_03270 (A0A1Z5TH84), BTJ68_04864 (A0A1Z5THS9)
  guanine + H2O + H(+) = xanthine + NH4(+) [RHEA:14665]

Pathway: guanine degradation (purine metabolism) in Hortaea werneckii EXF-2000.
